Organism: Populus trichocarpa
Source: MapMan bin assignment (PLAZA 5.0)

Genes assigned to this bin (3):
- LOC7467378 (RNA-binding protein Y14)
- LOC7473605 (RNA-binding protein Y14A)
- LOC7467973 (RNA-binding protein Y14)

MapMan bin: Protein biosynthesis > mRNA quality control > Exon Junction complex (EJC) > core components > component Y14
Identifier: 17.3.1.1.3
Parent bin: Protein biosynthesis > mRNA quality control > Exon Junction complex (EJC) > core components
